Gut microbiome atlas model msp_1548: beta-Alanine metabolism
Organism: unclassified Fournierella (metagenomic species pangenome msp_1548)
3 reactions.
The model file names no subsystems; reactions are grouped by the subsystem or pathway that their identifiers have in BiGG, VMH, KEGG or MetaCyc, so a group may be only a fragment of its pathway.

reaction | equation | compartment | EC | gene rule | PMID
beta-Aminopropion aldehyde:NAD+ oxidoreductase | H2O + NAD + 3-Aminopropanal => NADH + 2 H+ + beta-Alanine | cytosol | 1.2.1.3 | - | -
L-Lysine:beta-alanine ligase (AMP-forming) | ATP + L-Lysine + beta-Alanine => PPi + AMP + beta-Alanyl-L-lysine | cytosol | 6.3.2.11 | - | -
L-Arginine:beta-alanine ligase (AMP-forming) | ATP + L-Arginine + beta-Alanine => PPi + AMP + beta-Alanyl-L-arginine | cytosol | 6.3.2.11 | - | -